Organism: Paludibacter propionicigenes WB4. Proteins placed by automatic annotation (unreviewed entries).

Sub-pathway: S-adenosyl-L-methionine from L-methionine
Step 1 of 1: methionine adenosyltransferase (EC 2.5.1.6). Genes: metK (Palpr_1236, E4T3T9)
  L-methionine + ATP + H2O = S-adenosyl-L-methionine + phosphate + diphosphate [RHEA:21080]

Pathway: S-adenosyl-L-methionine biosynthesis (amino-acid biosynthesis) in Paludibacter propionicigenes WB4.
